One subsystem of EMBL GEMs Maribacter antarcticus DSM 21422, a genome-scale metabolic model of Maribacter antarcticus DSM 21422: 7 reactions and 9 genes.
The model file names no subsystems; reactions are grouped by the subsystem or pathway that their identifiers have in BiGG, VMH, KEGG or MetaCyc, so a group may be only a fragment of its pathway.

- L-Alanine <=> D-Alanine in the cytosol. Alanine racemase (EC 5.1.1.1), encoded by WP_027076452.1.
- D-Alanine + FAD + H2O => FADH2 + Ammonium + Pyruvate in the cytosol. D-Amino acid dehydrogenase (EC 1.4.99.1), encoded by WP_027078755.1.
- 2-Oxoglutarate + L-Alanine <=> L-Glutamate + Pyruvate in the cytosol. L-alanine transaminase (EC 2.6.1.2), encoded by WP_027077351.1 or WP_027077728.1.
- 2-Oxoglutarate + L-Aspartate <=> L-Glutamate + Oxaloacetate in the cytosol. Aspartate transaminase (EC 2.6.1.1), encoded by WP_027076616.1 or WP_027077351.1 or WP_027077728.1 or WP_027078932.1.
- L-Asparagine + H2O => L-Aspartate + Ammonium in the periplasm. L-asparaginase (EC 3.5.1.38), encoded by WP_027078181.1.
- L-Asparagine + H2O => L-Aspartate + Ammonium in the cytosol. L-asparaginase (EC 3.5.1.38), encoded by WP_027078181.1 or WP_027078913.1.
- L-Aspartate + ATP + L-Glutamine + H2O => AMP + L-Asparagine + L-Glutamate + H+ + Diphosphate in the cytosol. Asparagine synthase (glutamine-hydrolysing) (EC 6.3.5.4), encoded by WP_027078448.1.

Subsystem: Alanine and Aspartate Metabolism